Gluconeogenesis in Siminovitchia fortis

Class: Carbohydrate biosynthesis. Proteins placed by automatic annotation (unreviewed entries).

Member: triose-phosphate isomerase (EC 5.3.1.1). Genes: tpiA (D4N35_005170, A0A443IYP9)
  D-glyceraldehyde 3-phosphate = dihydroxyacetone phosphate [RHEA:18585]
Member: phosphoenolpyruvate carboxykinase (ATP) (EC 4.1.1.49). Genes: pckA (D4N35_015255, A0A443IKP7)
  oxaloacetate + ATP = phosphoenolpyruvate + ADP + CO2 [RHEA:18617]
